L-proline biosynthesis in Muribaculum intestinale

Class: Amino-acid biosynthesis. Proteins placed by automatic annotation (unreviewed entries).

Sub-pathway: L-glutamate 5-semialdehyde from L-glutamate
Step 1 of 2: glutamate 5-kinase (EC 2.7.2.11). Genes: proB (A4V02_13610, A0A1B1SD10)
  L-glutamate + ATP = L-glutamyl 5-phosphate + ADP [RHEA:14877]
Step 2 of 2: glutamate-5-semialdehyde dehydrogenase (EC 1.2.1.41). Genes: proA (A4V02_13620, A0A1B1SCZ2)
  L-glutamate 5-semialdehyde + phosphate + NADP(+) = L-glutamyl 5-phosphate + NADPH + H(+) [RHEA:19541]

Sub-pathway: L-proline from L-glutamate 5-semialdehyde
Step 1 of 1: pyrroline-5-carboxylate reductase (EC 1.5.1.2). Genes: proC (A4V02_12335, A0A1B1SCB0)
  L-proline + NADP(+) = (S)-1-pyrroline-5-carboxylate + NADPH + 2 H(+) [RHEA:14109]
  L-proline + NAD(+) = (S)-1-pyrroline-5-carboxylate + NADH + 2 H(+) [RHEA:14105]
